MapMan bin: Cell cycle organisation > mitosis and meiosis > meiotic recombination > meiotic crossover > RTR Holliday junction dissolution complex
Species: Petunia axillaris
Database: MapMan bin assignment (PLAZA 5.0)
Identifier: 13.3.5.5.3
Parent bin: Cell cycle organisation > mitosis and meiosis > meiotic recombination > meiotic crossover
Child terms with annotated genes: Cell cycle organisation > mitosis and meiosis > meiotic recombination > meiotic crossover > RTR Holliday junction dissolution complex > helicase component RecQ4A (1); Cell cycle organisation > mitosis and meiosis > meiotic recombination > meiotic crossover > RTR Holliday junction dissolution complex > non-catalytic component RMI1 (1); Cell cycle organisation > mitosis and meiosis > meiotic recombination > meiotic crossover > RTR Holliday junction dissolution complex > non-catalytic accessory component RMI2 (1)

Cell cycle organisation > mitosis and meiosis > meiotic recombination > meiotic crossover > RTR Holliday junction dissolution complex > helicase component RecQ4A (1):
Peaxi162Scf00011g00639

Cell cycle organisation > mitosis and meiosis > meiotic recombination > meiotic crossover > RTR Holliday junction dissolution complex > non-catalytic component RMI1 (1):
Peaxi162Scf00047g00185

Cell cycle organisation > mitosis and meiosis > meiotic recombination > meiotic crossover > RTR Holliday junction dissolution complex > non-catalytic accessory component RMI2 (1):
Peaxi162Scf00150g00710
